7-cyano-7-deazaguanine biosynthesis in Comamonas antarctica

Class: Purine metabolism. Proteins placed by automatic annotation (unreviewed entries).

Member: 6-carboxytetrahydropterin synthase (EC 4.1.2.50). Genes: HUK68_07960 (A0A6N1X0P9)
  7,8-dihydroneopterin 3'-triphosphate + H2O = 6-carboxy-5,6,7,8-tetrahydropterin + triphosphate + acetaldehyde + 2 H(+) [RHEA:27966]
Member: 7-carboxy-7-deazaguanine synthase (EC 4.3.99.3). Genes: queE (HUK68_07965, A0A6N1X1P1)
  6-carboxy-5,6,7,8-tetrahydropterin + H(+) = 7-carboxy-7-carbaguanine + NH4(+) [RHEA:27974]
Member: 7-cyano-7-deazaguanine synthase (EC 6.3.4.20). Genes: queC (HUK68_01840, A0A6N1WYL5)
  7-carboxy-7-carbaguanine + NH4(+) + 2 ATP = 7-cyano-7-carbaguanine + 2 AMP + 2 diphosphate + 2 H(+) [RHEA:27982]
